Thiamine diphosphate biosynthesis in Acinetobacter suaedae

Class: Cofactor biosynthesis. Proteins placed by automatic annotation (unreviewed entries).

Sub-pathway: 4-methyl-5-(2-phosphoethyl)-thiazole from 5-(2-hydroxyethyl)-4-methylthiazole
Step 1 of 1: hydroxyethylthiazole kinase (EC 2.7.1.50). Genes: thiM (F2A31_06440, A0A5P1URY6)
  5-(2-hydroxyethyl)-4-methylthiazole + ATP = 4-methyl-5-(2-phosphooxyethyl)-thiazole + ADP + H(+) [RHEA:24212]

Sub-pathway: thiamine phosphate from 4-amino-2-methyl-5-diphosphomethylpyrimidine and 4-methyl-5-(2-phosphoethyl)-thiazole
Step 1 of 1: thiamine phosphate synthase (EC 2.5.1.3). Genes: thiE (F2A31_10515, A0A5P1UT79)
  4-methyl-5-(2-phosphooxyethyl)-thiazole + 4-amino-2-methyl-5-(diphosphooxymethyl)pyrimidine + H(+) = thiamine phosphate + diphosphate [RHEA:22328]
  2-[(2R,5Z)-2-carboxy-4-methylthiazol-5(2H)-ylidene]ethyl phosphate + 4-amino-2-methyl-5-(diphosphooxymethyl)pyrimidine + 2 H(+) = thiamine phosphate + CO2 + diphosphate [RHEA:47844]
  2-(2-carboxy-4-methylthiazol-5-yl)ethyl phosphate + 4-amino-2-methyl-5-(diphosphooxymethyl)pyrimidine + 2 H(+) = thiamine phosphate + CO2 + diphosphate [RHEA:47848]

Sub-pathway: thiamine diphosphate from thiamine phosphate
Step 1 of 1: thiamine-phosphate kinase (EC 2.7.4.16). Genes: thiL (F2A31_00345, A0A5P1UMT7)
  thiamine phosphate + ATP = thiamine diphosphate + ADP [RHEA:15913]

Not placed at a step:
Member: phosphomethylpyrimidine synthase (EC 4.1.99.17). Genes: thiC (F2A31_14370, A0A5P1UYU1)
  5-amino-1-(5-phospho-beta-D-ribosyl)imidazole + S-adenosyl-L-methionine = 4-amino-2-methyl-5-(phosphooxymethyl)pyrimidine + CO + 5'-deoxyadenosine + formate + L-methionine + 3 H(+) [RHEA:24840]
Member: thiazole synthase (EC 2.8.1.10). Genes: thiG (F2A31_07025, A0A5P1UWB8)
  [ThiS sulfur-carrier protein]-C-terminal-Gly-aminoethanethioate + 2-iminoacetate + 1-deoxy-D-xylulose 5-phosphate = [ThiS sulfur-carrier protein]-C-terminal Gly-Gly + 2-[(2R,5Z)-2-carboxy-4-methylthiazol-5(2H)-ylidene]ethyl phosphate + 2 H2O + H(+) [RHEA:26297]
Member: aminopyrimidine aminohydrolase (EC 3.5.99.2). Genes: tenA (F2A31_00865, A0A5P1UPK9)
  4-amino-5-aminomethyl-2-methylpyrimidine + H2O = 4-amino-5-hydroxymethyl-2-methylpyrimidine + NH4(+) [RHEA:31799]
  thiamine + H2O = 5-(2-hydroxyethyl)-4-methylthiazole + 4-amino-5-hydroxymethyl-2-methylpyrimidine + H(+) [RHEA:17509]
Other members. Genes: F2A31_11620 (A0A5P1UW00), thiO (F2A31_11235, A0A5P1UYI1)
